Starch and sucrose metabolism - Stenella coeruleoalba (striped dolphin)
KEGG pathway scoo00500
Organism: Stenella coeruleoalba (striped dolphin)
Derived from the reference map by orthology, which does not show that the pathway is active here.
Only part of this genome's gene assignments is listed here.
Class: Metabolism > Carbohydrate metabolism

Glycogen degradation, glycogen => glucose-6P (module M00855, partly present)
1) Starch => D-Glucose 1-phosphate. Starch + Orthophosphate <=> Amylose + D-Glucose 1-phosphate (R02111, EC 2.4.1.1). Catalysed by glycogen debranching enzyme: AGL (307190155).
2) D-Glucose 1-phosphate <=> D-Glucose 6-phosphate (R08639, EC 5.4.2.2). Catalysed by phosphoglucomutase: PGM1 (307186822).

Further reactions
D-Glucose => D-Glucose 6-phosphate. ATP + D-Glucose <=> ADP + D-Glucose 6-phosphate (R00299, EC 2.7.1.1). Catalysed by hexokinase: HK1 (307175356), HKDC1 (307175357), HK3 (307183602), HK2 (307195949).
D-Glucose 6-phosphate => D-Glucose. D-Glucose 6-phosphate + H2O <=> D-Glucose + Orthophosphate (R00303, EC 3.1.3.9). Catalysed by glucose-6-phosphatase: G6PC1 (307177843), G6PC3 (307178008), G6PC2 (307187625).
D-Glucose 1-phosphate => alpha-D-Glucose 1,6-bisphosphate. 3-Phospho-D-glyceroyl phosphate + D-Glucose 1-phosphate <=> 3-Phospho-D-glycerate + alpha-D-Glucose 1,6-bisphosphate (R01660, EC 2.7.1.106). Catalysed by glucose-1,6-bisphosphate synthase: PGM2L1 (307190136).
Maltose => D-Glucose. Maltose + H2O <=> 2 D-Glucose (R00028, EC 3.2.1.20). Catalysed by lysosomal alpha-glucosidase: GAA (307177441); neutral alpha-glucosidase C: GANC (307178571).
Dextrin => D-Glucose. Dextrin + H2O <=> D-Glucose + Dextrin (R01791, EC 3.2.1.10). Catalysed by sucrase-isomaltase: SI (307187384).
UDP-glucose => D-Glucose 1-phosphate. UDP-glucose + H2O <=> UMP + D-Glucose 1-phosphate (R00287, EC 3.6.1.9). Catalysed by ectonucleotide pyrophosphatase/phosphodiesterase family member 1/3: ENPP3 (307195644), ENPP1 (307195646).
Sucrose => D-Glucose + D-Fructose. Sucrose + H2O <=> D-Fructose + D-Glucose (R00801, EC 3.2.1.10, 3.2.1.20, 3.2.1.48). Catalysed by sucrase-isomaltase: SI; lysosomal alpha-glucosidase: GAA; neutral alpha-glucosidase C: GANC.
D-Fructose => D-Fructose 6-phosphate. ATP + D-Fructose <=> ADP + D-Fructose 6-phosphate (R00760, EC 2.7.1.1). Catalysed by hexokinase: HK1, HKDC1, HK3, HK2.
Isomaltose => D-Glucose. Isomaltose + H2O <=> alpha-D-Glucose + D-Glucose (R01718, EC 3.2.1.10). Catalysed by sucrase-isomaltase: SI.
